Protein biosynthesis > translation initiation > mRNA loading > mRNA poly-A-tail binding factor (PABP)
Aegilops tauschii, MapMan bin assignment (PLAZA 5.0)

Identifier: 17.4.2.5
Parent bin: Protein biosynthesis > translation initiation > mRNA loading

Genes assigned to this bin (4):
- AET2Gv20810000
- AET4Gv20524600
- AET5Gv20409800
- AET7Gv20702400
